Organism: Chlamydomonas reinhardtii
Source: MapMan bin assignment (PLAZA 5.0)

Subgroup 1 (1):
- CHLRE_12g532050v5 (uncharacterized protein)

MapMan bin: Protein modification > phosphorylation > TKL protein kinase superfamily > RLCK-IX receptor-like protein kinase families
Identifier: 18.4.1.39
Parent bin: Protein modification > phosphorylation > TKL protein kinase superfamily
Child terms with annotated genes: Protein modification > phosphorylation > TKL protein kinase superfamily > RLCK-IX receptor-like protein kinase families > receptor-like protein kinase (RLCK-IXb) (1)
